Pathway: Carbon fixation in photosynthetic organisms - Bacillus pumilus SAFR-032
KEGG pathway bpu00710
Organism: Bacillus pumilus SAFR-032 (Prokaryotes > Bacteria > Bacilli > Bacillus)
Genes are placed on KEGG's reference pathway by orthology. The organism may not use every step.
Class: Metabolism > Energy metabolism

Reductive pentose phosphate cycle (Calvin cycle) (module M00165, partly present)
(1) CO2 + D-Ribulose 1,5-bisphosphate => 3-Phospho-D-glycerate. Reaction R00024. No gene is listed for this step.
(2) 3-Phospho-D-glycerate => 3-Phospho-D-glyceroyl phosphate. ATP + 3-Phospho-D-glycerate <=> ADP + 3-Phospho-D-glyceroyl phosphate (R01512, EC 2.7.2.3). Catalysed by phosphoglycerate kinase: pgk (BPUM_3056).
(3) 3-Phospho-D-glyceroyl phosphate => D-Glyceraldehyde 3-phosphate. D-Glyceraldehyde 3-phosphate + Orthophosphate + NAD+ <=> 3-Phospho-D-glyceroyl phosphate + NADH + H+ (R01061, EC 1.2.1.12, 1.2.1.59). Catalysed by glyceraldehyde 3-phosphate dehydrogenase (phosphorylating): BPUM_3057; glyceraldehyde-3-phosphate dehydrogenase (NAD(P)+) (phosphorylating): BPUM_2547. Alternatively: D-Glyceraldehyde 3-phosphate + Orthophosphate + NADP+ <=> 3-Phospho-D-glyceroyl phosphate + NADPH + H+ (R01063, EC 1.2.1.59). Catalysed by glyceraldehyde-3-phosphate dehydrogenase (NAD(P)+) (phosphorylating): BPUM_2547.
(4) D-Glyceraldehyde 3-phosphate <=> Glycerone phosphate (R01015, EC 5.3.1.1). Catalysed by triosephosphate isomerase (TIM): tpiA (BPUM_3055).
(5) D-Glyceraldehyde 3-phosphate + Glycerone phosphate => D-Fructose 1,6-bisphosphate. D-Fructose 1,6-bisphosphate <=> Glycerone phosphate + D-Glyceraldehyde 3-phosphate (R01068, EC 4.1.2.13). Catalysed by fructose-bisphosphate aldolase, class II: BPUM_3357.
(6) D-Fructose 1,6-bisphosphate => D-Fructose 6-phosphate. D-Fructose 1,6-bisphosphate + H2O <=> D-Fructose 6-phosphate + Orthophosphate (R00762, EC 3.1.3.11). Catalysed by fructose-1,6-bisphosphatase II: glpX (BPUM_3353).
(7) D-Fructose 6-phosphate + D-Glyceraldehyde 3-phosphate <=> D-Erythrose 4-phosphate + D-Xylulose 5-phosphate (R01067, EC 2.2.1.1). Catalysed by transketolase: BPUM_1690.
(8) D-Erythrose 4-phosphate + Glycerone phosphate => Sedoheptulose 1,7-bisphosphate. Sedoheptulose 1,7-bisphosphate <=> Glycerone phosphate + D-Erythrose 4-phosphate (R01829, EC 4.1.2.13). Catalysed by fructose-bisphosphate aldolase, class II: BPUM_3357.
(9) From the product of step 7: D-Erythrose 4-phosphate + D-Fructose 6-phosphate => Sedoheptulose 7-phosphate + D-Glyceraldehyde 3-phosphate. Sedoheptulose 7-phosphate + D-Glyceraldehyde 3-phosphate <=> D-Erythrose 4-phosphate + D-Fructose 6-phosphate (R08575, EC 2.2.1.2). Catalysed by transaldolase: BPUM_3356.
(10) From the product of step 8: Sedoheptulose 1,7-bisphosphate => Sedoheptulose 7-phosphate. Reaction R01845. No gene is listed for this step.
(11) Sedoheptulose 7-phosphate + D-Glyceraldehyde 3-phosphate <=> D-Ribose 5-phosphate + D-Xylulose 5-phosphate (R01641, EC 2.2.1.1). Catalysed by transketolase: BPUM_1690.
(12) D-Ribose 5-phosphate <=> D-Ribulose 5-phosphate (R01056, EC 5.3.1.6). Catalysed by ribose 5-phosphate isomerase B: BPUM_3337.
(13) From the product of step 11: D-Xylulose 5-phosphate => D-Ribulose 5-phosphate. D-Ribulose 5-phosphate <=> D-Xylulose 5-phosphate (R01529, EC 5.1.3.1). Catalysed by ribulose-phosphate 3-epimerase: BPUM_1478.
(14) D-Ribulose 5-phosphate => D-Ribulose 1,5-bisphosphate. Reaction R01523. No gene is listed for this step.

Further reactions
- Oxaloacetate => (S)-Malate. (S)-Malate + NAD+ <=> Oxaloacetate + NADH + H+ (R00342, EC 1.1.1.37). Catalysed by malate dehydrogenase: BPUM_2554.
- Oxaloacetate => Phosphoenolpyruvate. ATP + Oxaloacetate <=> ADP + Phosphoenolpyruvate + CO2 (R00341, EC 4.1.1.49). Catalysed by phosphoenolpyruvate carboxykinase (ATP): BPUM_2687.
